Organism: Homo sapiens

Predicted complexes listed under this subunit:
- RPL22, [this subunit] [hu.MAP3]
- ZNF624, [this subunit] [hu.MAP3]
- RPS6KA4, DDX42, TRIR, [this subunit] [Havugimana2012]
- RPL7, RPL17, RPL26, RPL27, RPL7A, RPL11, RPL8, RPL24, RPL18A, DCAKD, PA2G4, [this subunit] [Compleat, NetworkBlast]
- RPL17, RPL13, RPL35, RPL26, RPL27, RPS14, RPL7A, RPL11, RPL8, RPL24, PA2G4, [this subunit] [Compleat, NetworkBlast]
- RPL7, RPL17, RPL13A, RPL14, RPL26, RPL27, RPS14, RPS11, RPL30, RPL31, RPL11, RPL6, [this subunit] [Compleat, NetworkBlast]
- RPLP2, RPL7, RPL17, RPL13, RPL26, RPL27, RPS14, RPL31, RPL11, RPL8, RPL6, RPL18, PA2G4, [this subunit] [Compleat, NetworkBlast]
- RPLP2, RPL17, RPL13, RPL4, RPL35, RPL27A, RPL26, RPL27, RPS14, RPL11, RPL8, RPL24, PA2G4, [this subunit] [Compleat, NetworkBlast]
- ZNF593, RPL17, RPL13, RPL4, RPL35, RPL26, RPL27, RPS14, RPL11, RPL8, RPL24, AFG2A, PA2G4, [this subunit] [Compleat, NetworkBlast]
- IPO5, PSTPIP1, RPL7, RPL17, RPL3, RPL35, RPL26, CNBP, RPL23A, RPL31, RPL24, RPL18A, DDX56, [this subunit] [Compleat, NetworkBlast]
- RPS2, RPL17, RPL9, RPL27A, RPS5, RPL14, RPL26, RPS14, RPS15, RPL31, RPL11, RPL18A, RPL36AL, [this subunit] [Compleat, NetworkBlast]
- NOP56, CDC123, RPL17, RPL13, RPL9, RPL13A, RPL27A, RPL14, RPL26, RPL30, RPL31, RPL11, RPL6, [this subunit] [Compleat, NetworkBlast]
- GABARAP, RPL13, RPL9, RPL4, RPL14, GABARAPL2, RPL27, RPL31, RPL6, RPL7L1, RPL10L, GABARAPL1, [this subunit] [Compleat, NetworkBlast]
- RPL17, RPS3, RPL13, RPL9, RPL21, RPL29, RPL26, RPL27, RPS7, RPL31, RPL32, RPL11, RPL6, NEDD8, [this subunit] [Compleat, NetworkBlast]
- PSTPIP1, RPL17, RPL35, RPL29, RPL26, CNBP, RPL23A, RPL31, RPL32, RPL24, RPL36A, RPL18A, DDX56, [this subunit] [Compleat, NetworkBlast]
- PSTPIP1, RPLP2, RPL35A, RPL17, RPL35, RPL29, RPL26, CNBP, RPL23A, RPL31, RPL32, RPL18A, DDX56, [this subunit] [Compleat, NetworkBlast]
- RPL7, RPL17, RPL3, RPL27A, RPL26, RPS14, CNBP, RPL23A, RPL31, RPL8, SUMO1, RPL24, DAW1, DDX56, [this subunit] [Compleat, NetworkBlast]
- ZNF593, NOP56, RPL7, RPL17, RPL13, RPL9, RPL13A, RPL27A, RPL14, RPL26, RPL30, RPL31, RPL11, RPL6, [this subunit] [Compleat, NetworkBlast]
- RPL17, RPL13, RPL35, RPL27A, RPL21, RPL29, RPL26, RPL27, RPS7, RPL31, RPL32, RPL11, RPL6, RPL36AL, [this subunit] [Compleat, NetworkBlast]
- RPLP2, RPL17, RPL27A, RPL21, RPL29, RPL26, RPS7, RPL23A, RPL31, RPL32, RPL36A, RPL18A, RPL6, DDX56, [this subunit] [Compleat, NetworkBlast]
- RTCA, MAGEB2, RPL17, RPL21, RPL29, RPL26, RPS11, RPL23A, RPL31, RPL32, RPL36A, RPL18A, RPL6, DDX56, [this subunit] [Compleat, NetworkBlast]
- MAGEB2, PSTPIP1, RPL3, RPL35, RPL21, RPL29, RPL26, CNBP, RPL23A, RPL31, RPL32, RPL36A, RPL18A, RPL6, [this subunit] [Compleat, NetworkBlast]
- RTCA, PSTPIP1, RPL35A, RPL17, RPL35, RPL21, RPL29, RPL26, CNBP, RPL23A, RPL31, RPL32, RPL18A, DDX56, [this subunit] [Compleat, NetworkBlast]
- RPLP0, RPS2, RPL7, RPS3, RPL13, RPL10, RPL12, RPL22, RPL4, RPS19, RPL3, RPL13A, RPL35, RPL27A, RPL5, RPL21, RPS9, RPS5, RPL34, RPL14, RPS20, RPS3A, RPL26, RPL15, RPS8, RPS15A, RPS16, RPS14, RPS23, RPS18, RPS11, RPL7A, RPS4X, RPL23A, RPS6, RPL23, RPS25, RPL30, RPL31, RPL10A, RPL32, RPL11, RPL24, RPL19, RPL18A, RPL18, RPL26L1, [this subunit] [hu.MAP2]

Subunit: RPL36